Protein processing in endoplasmic reticulum - Wolffia australiana
KEGG pathway wau04141
Organism: Wolffia australiana (Eukaryotes > Plants > Monocots > Alismatales)
Derived from the reference map by orthology, which does not show that the pathway is active here.
Only part of this genome's gene assignments is listed here.
Class: Genetic Information Processing > Folding, sorting and degradation

The endoplasmic reticulum (ER) is a subcellular organelle where proteins are folded with the help of lumenal chaperones. Newly synthesized peptides enter the ER via the sec61 pore and are glycosylated. Correctly folded proteins are packaged into transport vesicles that shuttle them to the Golgi complex. Misfolded proteins are retained within the ER lumen in complex with molecular chaperones. Proteins that are terminally misfolded bind to BiP and are directed toward degradation through the proteasome in a process called ER-associated degradation (ERAD). Accumulation of misfolded proteins in the ER causes ER stress and activates a signaling pathway called the unfolded protein response (UPR). In certain severe situations, however, the protective mechanisms activated by the UPR are not sufficient to restore normal ER function and cells die by apoptosis.

[Interactions and regulation (reference wiring, genes placed by orthology)]
* LOC144713490/LOC144715587/LOC144700937 binds ERMO2/LOC144705135 and LOC144709304/LOC144714336.
* LOC144711670 activates PDIL1-4/PDIL5-2/LOC144700609.

[Genes]
* LOC144708909 (144708909): dolichyl-diphosphooligosaccharide---protein glycosyltransferase subunit 4 [K00730]
* SKP1 (144714846): S-phase kinase-associated protein 1 [K03094]
* LOC144700617 (144700617): translation initiation factor 2 subunit 1 [K03237]
* LOC144701137 (144701137): heat shock 70kDa protein 1/6/8 [K03283]
* LOC144704939 (144704939): heat shock 70kDa protein 1/6/8 [K03283]
* LOC144706624 (144706624): heat shock 70kDa protein 1/6/8 [K03283]
* LOC144710694 (144710694): heat shock 70kDa protein 1/6/8 [K03283]
* LOC144714133 (144714133): cullin 1 [K03347]
* LOC144706934 (144706934): E3 ubiquitin-protein ligase RBX1 [K03868; EC 2.3.2.32]
* LOC144711712 (144711712): ubiquilin [K04523]
* LOC144700647 (144700647): ubiquitin-conjugating enzyme E2 D [K06689; EC 2.3.2.23]
* LOC144701186 (144701186): ubiquitin-conjugating enzyme E2 D [K06689; EC 2.3.2.23]
* LOC144709314 (144709314): ubiquitin-conjugating enzyme E2 D [K06689; EC 2.3.2.23]
* STT3A (144709131): dolichyl-diphosphooligosaccharide---protein glycosyltransferase [K07151; EC 2.4.99.18]
* STT3B (144710227): dolichyl-diphosphooligosaccharide---protein glycosyltransferase [K07151; EC 2.4.99.18]
* LOC144709304 (144709304): GTP-binding protein SAR1 [K07953; EC 3.6.5.-]
* LOC144714336 (144714336): GTP-binding protein SAR1 [K07953; EC 3.6.5.-]
* S1P (144703488): membrane-bound transcription factor site-1 protease [K08653; EC 3.4.21.112]
* LOC144705938 (144705938): protein transport protein SEC61 subunit beta [K09481]
* LOC144711374 (144711374): protein transport protein SEC61 subunit beta [K09481]
* LOC144712693 (144712693): heat shock protein 90kDa beta [K09487]
* SHD (144716901): heat shock protein 90kDa beta [K09487]
* LOC144711844 (144711844): endoplasmic reticulum chaperone BiP [K09490; EC 5.6.1.10]
* LOC144715211 (144715211): endoplasmic reticulum chaperone BiP [K09490; EC 5.6.1.10]
* LOC144707662 (144707662): DnaJ homolog subfamily A member 2 [K09503]
* LOC144712339 (144712339): DnaJ homolog subfamily A member 2 [K09503]
* ATERDJ3B (144709390): DnaJ homolog subfamily B member 11 [K09517]
* P58IPK (144714639): DnaJ homolog subfamily C member 3 [K09523]
* LOC144711694 (144711694): translocation protein SEC63 [K09540]
* ATERDJ2A (144716652): translocation protein SEC63 [K09540]
* CHIP (144705288): STIP1 homology and U-box containing protein 1 [K09561; EC 2.3.2.27]
* LOC144706893 (144706893): hsp70-interacting protein [K09562]
* PDIL1-4 (144700293): protein disulfide-isomerase A1 [K09580; EC 5.3.4.1]
* LOC144700609 (144700609): protein disulfide-isomerase A1 [K09580; EC 5.3.4.1]
* PDIL5-2 (144716121): protein disulfide-isomerase A1 [K09580; EC 5.3.4.1]
* LOC144714337 (144714337): E3 ubiquitin-protein ligase synoviolin [K10601; EC 2.3.2.27]
* LOC144709343 (144709343): UV excision repair protein RAD23 [K10839]
* RAD23D (144713983): UV excision repair protein RAD23 [K10839]
* LOC144711670 (144711670): ERO1-like protein alpha [K10950; EC 1.8.4.-]
* LOC144711494 (144711494): protein transport protein SEC61 subunit alpha [K10956]
* EBS1 (144703757): UDP-glucose:glycoprotein glucosyltransferase [K11718; EC 2.4.1.-]
* LOC144700113 (144700113): ataxin-3 [K11863; EC 3.4.22.-]
* LOC144700078 (144700078): transitional endoplasmic reticulum ATPase [K13525]
* LOC144710281 (144710281): transitional endoplasmic reticulum ATPase [K13525]
* LOC144705003 (144705003): Derlin-2/3 [K13989]
* LOC144713490 (144713490): protein transport protein SEC13 [K14004]
* LOC144715587 (144715587): protein transport protein SEC13 [K14004]
* LOC144700937 (144700937): protein transport protein SEC31 [K14005]
* ERMO2 (144703812): protein transport protein SEC24 [K14007]
* LOC144705135 (144705135): protein transport protein SEC24 [K14007]
* EBS5 (144714247): SEL1 protein [K14026]
* LOC144700576 (144700576): transmembrane protein 258 [K26502]
